A KEGG organism pathway
Organism: Porphyromonas crevioricanis (Prokaryotes > Bacteria > Bacteroidota > Porphyromonas)
Derived from the reference map by orthology, which does not show that the pathway is active here.

Reaction sequence 1 (genes listed for only part of it):
1. Propanoyl-CoA => (S)-Methylmalonyl-CoA. Reaction R01859. No gene is listed for this step.
2. (S)-Methylmalonyl-CoA <=> (R)-Methylmalonyl-CoA. (R)-Methylmalonyl-CoA <=> (S)-Methylmalonyl-CoA (R02765, EC 5.1.99.1). Catalysed by methylmalonyl-CoA/ethylmalonyl-CoA epimerase: NCTC12858_00691.
3. (R)-Methylmalonyl-CoA <=> Succinyl-CoA (R00833, EC 5.4.99.2). Catalysed by methylmalonyl-CoA mutase: mutB (NCTC12858_01391), mutA (NCTC12858_01392).

Further reactions:
Propanoyl-CoA <=> Propenoyl-CoA. Electron-transferring flavoprotein + Propanoyl-CoA <=> Reduced electron-transferring flavoprotein + Propenoyl-CoA (R04432, EC 1.3.8.1). Catalysed by butyryl-CoA dehydrogenase: NCTC12858_01323.
Propanoate <=> Propanoyl-CoA. ATP + Propanoate + CoA <=> ADP + Orthophosphate + Propanoyl-CoA (R00920, EC 6.2.1.13). Catalysed by acetate---CoA ligase (ADP-forming): NCTC12858_01364.
Propanoyl phosphate <=> Propanoyl-CoA. Propanoyl-CoA + Orthophosphate <=> Propanoyl phosphate + CoA (R00921, EC 2.3.1.8). Catalysed by phosphate acetyltransferase: pta (NCTC12858_01237).
Enzyme N6-(dihydrolipoyl)lysine => Enzyme N6-(lipoyl)lysine. Enzyme N6-(dihydrolipoyl)lysine + NAD+ <=> Enzyme N6-(lipoyl)lysine + NADH + H+ (R07618, EC 1.8.1.4). Catalysed by dihydrolipoyl dehydrogenase: NCTC12858_01596.
Propanoate <=> Propanoyl phosphate. ATP + Propanoate <=> ADP + Propanoyl phosphate (R01353, EC 2.7.2.1). Catalysed by acetate kinase: ackA (NCTC12858_01238).
Methylglyoxal => Hydroxyacetone. Methylglyoxal + NADPH + H+ <=> Hydroxyacetone + NADP+ (R02528, EC 1.1.1.-). Catalysed by NADP-dependent alcohol dehydrogenase: yqhD (NCTC12858_00792).

The pathway described above: Propanoate metabolism - Porphyromonas crevioricanis
KEGG pathway pcre00640
Class: Metabolism > Carbohydrate metabolism
